# Limonene and pinene degradation - Granulicella tundricola
KEGG pathway acm00903
Organism: Granulicella tundricola (Prokaryotes > Bacteria > Acidobacteriota > Granulicella)
Derived from the reference map by orthology, which does not show that the pathway is active here.
Class: Metabolism > Metabolism of terpenoids and polyketides

Reactions
  (3S,6R)-6-Isopropenyl-3-methyl-2-oxo-oxepanone => (5R)-6-Hydroxy-5-isopropenyl-2-methylhexanoate. (3S,6R)-6-Isopropenyl-3-methyl-2-oxo-oxepanone + H2O <=> (5R)-6-Hydroxy-5-isopropenyl-2-methylhexanoate (R06391, EC 3.1.1.83). Catalysed by epsilon-lactone hydrolase: AciX9_1439, AciX9_4484.
  (4R,7R)-4-Isopropenyl-7-methyl-2-oxo-oxepanone => (3R)-6-Hydroxy-3-isopropenyl-heptanoate. (4R,7R)-4-Isopropenyl-7-methyl-2-oxo-oxepanone + H2O <=> (3R)-6-Hydroxy-3-isopropenyl-heptanoate (R06390, EC 3.1.1.83). Catalysed by epsilon-lactone hydrolase: AciX9_1439, AciX9_4484.
  (3S,6S)-6-Isopropenyl-3-methyl-2-oxo-oxepanone => (5S)-6-Hydroxy-5-isopropenyl-2-methylhexanoate. (3S,6S)-6-Isopropenyl-3-methyl-2-oxo-oxepanone + H2O <=> (5S)-6-Hydroxy-5-isopropenyl-2-methylhexanoate (R06393, EC 3.1.1.83). Catalysed by epsilon-lactone hydrolase: AciX9_1439, AciX9_4484.
  (4S,7R)-4-Isopropenyl-7-methyl-2-oxo-oxepanone => (3S)-6-Hydroxy-3-isopropenyl-heptanoate. (4S,7R)-4-Isopropenyl-7-methyl-2-oxo-oxepanone + H2O <=> (3S)-6-Hydroxy-3-isopropenyl-heptanoate (R06392, EC 3.1.1.83). Catalysed by epsilon-lactone hydrolase: AciX9_1439, AciX9_4484.
